A KEGG organism pathway
Organism: Flavobacterium flavipigmentatum (Prokaryotes > Bacteria > Bacteroidota > Flavobacterium)
The steps and any description are KEGG's general ones. This genome's genes are matched to them by orthology.

## Genes
LNP22_07620: glycosyl hydrolase [K01201; EC 3.2.1.45]
LNP22_07625: glycosyl hydrolase [K01201; EC 3.2.1.45]
LNP22_09390: RICIN domain-containing protein [K01201; EC 3.2.1.45]
LNP22_05800: C1 family peptidase [K01372; EC 3.4.22.40]
LNP22_05635: aromatic amino acid ammonia-lyase [K01745; EC 4.3.1.3]
hutH (LNP22_12125): (GenBank) histidine ammonia-lyase [K01745; EC 4.3.1.3]

Name of this pathway: Cornified envelope formation - Flavobacterium flavipigmentatum
KEGG pathway ffv04382
Class: Organismal Systems > Development and regeneration
